formaldehyde oxidation VII (THF pathway)

Organism: Olea europaea var. sylvestris
Source: Oeuropaea_sylvestrisCyc enzyme list, placed on PMN pathways by enzyme name (computationally predicted pathway/genome database)

Identifier: PWY-7909
Pathway class: Formaldehyde Oxidation
Linked pathways: formate -> formate assimilation into 5,10-methylenetetrahydrofolate -> formate oxidation to CO2
Evidence in the reference record: computational

Reactions in order:
1. formaldehyde + a tetrahydrofolate => a 5,10-methylenetetrahydrofolate + H2O (EC 2.1.2; RXN-2881; spontaneous)
2. a 5,10-methylenetetrahydrofolate + NADP+ <=> a 5,10-methenyltetrahydrofolate + NADPH (EC 1.5.1.5; METHYLENETHFDEHYDROG-NADP-RXN)
   enzyme: methylenetetrahydrofolate dehydrogenase, encoded by Oeu014676.1, Oeu026907.3, Oeu056347.1, Oeu058086.1, Oeu046694.1
3. a 5,10-methenyltetrahydrofolate + H2O <=> an N10-formyltetrahydrofolate + H+ (EC 3.5.4.9; METHENYLTHFCYCLOHYDRO-RXN)
   enzyme: methenyltetrahydrofolate cyclohydrolase, encoded by Oeu014676.1, Oeu026907.3, Oeu056347.1, Oeu058086.1, Oeu046694.1
4. an N10-formyltetrahydrofolate + H2O => a tetrahydrofolate + formate + H+ (EC 3.5.1.10; FORMYLTHFDEFORMYL-RXN)
   enzyme: formyltetrahydrofolate deformylase, encoded by Oeu054071.1, Oeu024051.1, Oeu064622.1

Genes (8): Oeu014676.1, Oeu026907.3, Oeu056347.1, Oeu058086.1, Oeu046694.1, Oeu054071.1, Oeu024051.1, Oeu064622.1
